CoA synthesis in Eggerthella lenta A2
Subsystem of AGORA2 Eggerthella lenta A2, a genome-scale metabolic model of Eggerthella lenta A2, version 2.01. It holds 11 reactions and 20 genes.

1. acyl-carrier protein synthase, EC 2.7.8.7
   apoprotein + CoA => acyl carrier protein + H+ + adenosine 3,5-bismonophosphate(4-)  (cytosol)
   Genes: (Eggerthella_lenta_A2.CDS.2287_CDS or Eggerthella_lenta_A2.CDS.2287) or (Eggerthella_lenta_A2.CDS.1311 or Eggerthella_lenta_A2.CDS.1311_CDS)
   MetaNetX MNXR81542

2. 2 dehydropantoate formaldehyde lyase 3 methyl 2 oxobutanoate forming
   2-Dehydropantoate <=> 3-methyl-2-oxobutanoate + formaldehyde  (cytosol)
   Genes: Eggerthella_lenta_A2.CDS.2340_CDS or Eggerthella_lenta_A2.CDS.2340
   MetaNetX MNXR7147

3. 3-methyl-2-oxobutanoate hydroxymethyltransferase, EC 2.1.2.11
   3-methyl-2-oxobutanoate + H2O + 5,10-Methylenetetrahydrofolate => 2-Dehydropantoate + 5,6,7,8-Tetrahydrofolate  (cytosol)
   Genes: (Eggerthella_lenta_A2.CDS.2662 or Eggerthella_lenta_A2.CDS.2662_CDS) or (Eggerthella_lenta_A2.CDS.2340_CDS or Eggerthella_lenta_A2.CDS.2340)
   MetaNetX MNXR3626

4. 2 dehydropantoate 2 reductase, EC 1.1.1.169
   2-Dehydropantoate + H+ + NADPH <=> NADP+ + (R)-Pantoate  (cytosol)
   Genes: Eggerthella_lenta_A2.CDS.1762_CDS or Eggerthella_lenta_A2.CDS.1762
   MetaNetX MNXR1788

5. pantothenate synthase, EC 6.3.2.1
   beta-alanine + ATP + (R)-Pantoate => AMP + H+ + (R)-Pantothenate + Diphosphate  (cytosol)
   Genes: Eggerthella_lenta_A2.CDS.2663_CDS or Eggerthella_lenta_A2.CDS.2663
   MetaNetX MNXR4088

6. Pantothenate Kinase, EC 2.7.1.33
   ATP + (R)-Pantothenate => D-4-Phosphopantothenate + ADP + H+  (cytosol)
   Genes: Eggerthella_lenta_A2.CDS.1627 or Eggerthella_lenta_A2.CDS.2861 or Eggerthella_lenta_A2.CDS.1627_CDS or Eggerthella_lenta_A2.CDS.2861_CDS
   Rhea 16376; KEGG R03018; MetaNetX MNXR103050

7. Phosphopantothenate-Cysteine Ligase, EC 6.3.2.-, 6.3.2.5
   D-4-Phosphopantothenate + ATP + L-cysteine => N-((R)-4-Phosphopantothenoyl)-L-cysteine + AMP + H+ + Diphosphate  (cytosol)
   Genes: Eggerthella_lenta_A2.CDS.1452_CDS or Eggerthella_lenta_A2.CDS.1452
   Rhea 25159; KEGG R04230; MetaNetX MNXR103120

8. Phosphopantothenoylcysteine Decarboxylase, EC 4.1.1.36
   N-((R)-4-Phosphopantothenoyl)-L-cysteine + H+ => CO2 + Pantetheine 4-phosphate  (cytosol)
   Genes: (Eggerthella_lenta_A2.CDS.1452 or Eggerthella_lenta_A2.CDS.1452_CDS) and (Eggerthella_lenta_A2.CDS.1452 or Eggerthella_lenta_A2.CDS.1452_CDS)
   Rhea 16796; KEGG R03269; MetaNetX MNXR103098

9. Phosphopantetheine Adenylyltransferase (Ec 2.7.7.3)
   ATP + H+ + Pantetheine 4-phosphate => Dephospho-CoA + Diphosphate  (cytosol)
   Genes: Eggerthella_lenta_A2.CDS.1275 or Eggerthella_lenta_A2.CDS.1275_CDS
   MetaNetX MNXR4514

10. Dephospho Coenzyme A Kinase, EC 2.7.1.24
   ATP + Dephospho-CoA => ADP + CoA + H+  (cytosol)
   Rhea 18248; KEGG R00130; MetaNetX MNXR97762

11. (R)-4-Phosphopantothenate:L-Cysteine Ligase Ec:6.3.2.5
   D-4-Phosphopantothenate + CTP + L-cysteine => N-((R)-4-Phosphopantothenoyl)-L-cysteine + CMP + H+ + Diphosphate  (cytosol)
   Genes: Eggerthella_lenta_A2.CDS.1452_CDS or Eggerthella_lenta_A2.CDS.1452
   MetaNetX MNXR4400